Organism: Luteimicrobium xylanilyticum. Proteins placed by automatic annotation (unreviewed entries).

Member: glucuronate isomerase (EC 5.3.1.12). Genes: KDY119_03547 (A0A5P9QEX0), uxaC (KDY119_02986, A0A5P9QG77)
  D-glucuronate = D-fructuronate [RHEA:13049]

Pathway: pentose and glucuronate interconversion (carbohydrate metabolism) in Luteimicrobium xylanilyticum.
